Pathway: Efferocytosis - Podospora bellae-mahoneyi
KEGG pathway pbel04148
Organism: Podospora bellae-mahoneyi (Eukaryotes > Fungi > Ascomycetes > Sordariomycetes)
Projected from a reference pathway through KEGG orthologs, so not all of it need apply to this organism.
Only part of this genome's gene assignments is listed here.
Class: Cellular Processes > Transport and catabolism

## Interactions and regulation (reference wiring, genes placed by orthology)
  Key: -> activation, -| inhibition, => induced expression, =| repressed expression, --- binding, -+- dissociation, ..> indirect effect, -/- lost interaction, ... state change.
  DRS2 --- LEM3
  DRS2 ... Phosphatidylserine
  YPT52 --- VPS8 group (VPS8, VPS11, vps16, PEP3, VPS33)
  PPS1 -| tmk1
  tmk1 => QC761_107030 [ATP2A] (indirect effect)
  QC761_116900 [PQLC2] ... L-Arginine
  VPS11 group (VPS11, vps16, PEP3, VPS33, VAM6, VPS41) --- GTP14

## Genes
  RIP1 (QC761_600240): Cytochrome b-c1 complex subunit Rieske, mitochondrial [K00411; EC 7.1.1.8]
  TGL1 (QC761_119760): cholesterol esterase [K01052; EC 3.1.1.13]
  CAR1 (QC761_511130): Arginase, catabolizes arginine to ornithine and urea [K01476; EC 3.5.3.1]
  SPE1 (QC761_202650): Ornithine decarboxylase [K01581; EC 4.1.1.17]
  tmk1 (QC761_505680): mitogen activated protein kinase [K04371; EC 2.7.11.24]
  RAC1 (QC761_119070): Ras-related C3 botulinum toxin substrate 1 [K04392]
  HOG1 (QC761_123930): MAPK protein hog1 [K04441; EC 2.7.11.24]
  PPS1 (QC761_603960): tyrosine/serine/threonine protein phosphatase pps1 [K04459; EC 3.1.3.16, 3.1.3.48]
  LCB4 (QC761_301800): sphinganine kinase lcb4 [K04718; EC 2.7.1.91]
  QC761_107030: uncharacterized protein [K05853; EC 7.2.2.10]
  YPT52 (QC761_101540): Ras-related protein Rab-5B [K07888]
  GTP14 (QC761_203480): Ras-related protein Rab-7A [K07897; EC 3.6.5.2]
  DRS2 (QC761_701790): aminophospholipid translocase [K14802; EC 7.6.2.1]
  VPS8 (QC761_106550): vacuolar protein sorting-associated protein 8 [K20178]
  VPS11 (QC761_309790): vacuolar protein sorting-associated protein 11 [K20179]
  vps16 (QC761_706430): vacuolar protein sorting-associated protein 16 [K20180]
  PEP3 (QC761_708330): vacuolar protein sorting-associated protein 18 [K20181]
  VPS33 (QC761_109390): vacuolar protein sorting-associated protein 33A [K20182]
  VAM6 (QC761_305220): Vam6/Vps39-like protein vacuolar protein sorting-associated protein 39 [K20183]
  VPS41 (QC761_502070): vacuolar protein sorting-associated protein 41 [K20184]
  QC761_116900: uncharacterized protein [K23678]
  LEM3 (QC761_201930): cell cycle control protein 50 [K26935]
